Methionine biosynthesis in Mycobacterium leprae TN

Genome GCF_000195855.1 (Actinomycetota); 7 of 10 orthologous groups present.

- ThrA, Homoserine dehydrogenase (COG0460; EC 1.1.1.3): ML_RS05635 (WP_010908147.1, 441 aa)
  (1) L-homoserine + NAD(+) = L-aspartate 4-semialdehyde + NADH + H(+). (2) L-homoserine + NADP(+) = L-aspartate 4-semialdehyde + NADPH + H(+)
- MetC, Cystathionine gamma-synthase (COG0626; EC 2.5.1.48): ML_RS01375 (WP_010907642.1, 406 aa), ML_RS12280 (WP_010908870.1, 388 aa)
  O-succinyl-L-homoserine + L-cysteine = L,L-cystathionine + succinate + H(+)
- MET2, Homoserine O-acetyltransferase (COG2021; EC 2.3.1.31): ML_RS03450 (WP_010907874.1, 382 aa)
  L-homoserine + acetyl-CoA = O-acetyl-L-homoserine + CoA
- MetE, Methionine synthase II (cobalamin-independent) (COG0620; EC 2.1.1.14): ML_RS04835 (WP_010908047.1, 760 aa), ML_RS08685 (WP_010908496.1, 337 aa)
  5-methyltetrahydropteroyltri-L-glutamate + L-homocysteine = tetrahydropteroyltri-L-glutamate + L-methionine
- MetH1, Methionine synthase I (cobalamin-dependent), methyltransferase domain (COG0646; EC 2.1.1.13): ML_RS06570 (WP_010908261.1, 1206 aa)
  (6S)-5-methyl-5,6,7,8-tetrahydrofolate + L-homocysteine = (6S)-5,6,7,8-tetrahydrofolate + L-methionine
- MetH2, Methionine synthase I, cobalamin-binding domain (COG1410; EC 2.1.1.13): ML_RS06570 (WP_010908261.1, 1206 aa)
  (6S)-5-methyl-5,6,7,8-tetrahydrofolate + L-homocysteine = (6S)-5,6,7,8-tetrahydrofolate + L-methionine
- MetK, S-adenosylmethionine synthetase (COG0192; EC 2.5.1.6): ML_RS02705 (WP_010907787.1, 403 aa)
  L-methionine + ATP + H2O = S-adenosyl-L-methionine + phosphate + diphosphate
Not found in this genome: MetA (COG1897), MET17 (COG2873), MetK2 (COG1812)
